Amino sugar and nucleotide sugar metabolism - Hordeum vulgare subsp. vulgare (domesticated barley)
KEGG pathway hvg00520
Organism: Hordeum vulgare subsp. vulgare (domesticated barley) (Eukaryotes > Plants > Monocots > Grass family)
Derived from the reference map by orthology, which does not show that the pathway is active here.
Class: Metabolism > Glycan biosynthesis and metabolism

[UDP-Glc biosynthesis, Glc => UDP-Glc (module M00549, complete in this genome)]
Step 1: alpha-D-Glucose => alpha-D-Glucose 6-phosphate. ATP + alpha-D-Glucose <=> ADP + alpha-D-Glucose 6-phosphate (R01786, EC 2.7.1.1). Catalysed by hexokinase: 123412023, 123427312, 123431466, 123442910, 123444309, 123444378, 123445453, 123446817, 123448660.
Step 2: alpha-D-Glucose 6-phosphate <=> D-Glucose 1-phosphate. D-Glucose 1-phosphate <=> alpha-D-Glucose 6-phosphate (R00959, EC 5.4.2.2). Catalysed by phosphoglucomutase: 123447463.
Step 3: D-Glucose 1-phosphate <=> UDP-glucose. UTP + D-Glucose 1-phosphate <=> Diphosphate + UDP-glucose (R00289, EC 2.7.7.64). Catalysed by UDP-sugar pyrophosphorylase: 123413667, 123443975.

[UDP-L-Ara biosynthesis, L-Ala => UDP-L-Ala (module M00998, complete in this genome)]
Step 1: L-Arabinose => beta-L-Arabinose 1-phosphate. ATP + L-Arabinose <=> ADP + beta-L-Arabinose 1-phosphate (R01754, EC 2.7.1.46). Catalysed by L-arabinokinase: 123401565, 123407561.
Step 2: beta-L-Arabinose 1-phosphate <=> UDP-L-arabinose. UTP + beta-L-Arabinose 1-phosphate <=> Diphosphate + UDP-L-arabinose (R03077, EC 2.7.7.64). Catalysed by UDP-sugar pyrophosphorylase: 123413667, 123443975.

[UDP-Xyl/L-Ara biosynthesis, UDP-Glc => UDP-Xyl => UDP-L-Ala (module M00997, complete in this genome)]
Step 1: UDP-glucose => UDP-glucuronate. Reaction R00286. No gene is listed for this step.
Step 2: UDP-glucuronate => UDP-D-xylose. UDP-glucuronate <=> UDP-D-xylose + CO2 (R01384, EC 4.1.1.35). Catalysed by UDP-glucuronate decarboxylase: 123424748, 123440636, 123449003; UDP-apiose/xylose synthase: 123409149, 123425296, 123445656, 123448618.
Step 3: UDP-D-xylose <=> UDP-L-arabinose. UDP-L-arabinose <=> UDP-D-xylose (R01473, EC 5.1.3.5). Catalysed by UDP-arabinose 4-epimerase: 123399815, 123407889, 123427818.

[UDP-GlcA biosynthesis, myo-inositol => GlcA => UDP-GlcA (module M00994, complete in this genome)]
Step 1: myo-Inositol => D-Glucuronate. myo-Inositol + Oxygen <=> D-Glucuronate + H2O (R01184, EC 1.13.99.1). Catalysed by inositol oxygenase: 123411495.
Step 2: D-Glucuronate => D-Glucuronate 1-phosphate. ATP + D-Glucuronate <=> ADP + D-Glucuronate 1-phosphate (R01476, EC 2.7.1.43). Catalysed by glucuronokinase: 123401122.
Step 3: D-Glucuronate 1-phosphate <=> UDP-glucuronate. UTP + D-Glucuronate 1-phosphate <=> Diphosphate + UDP-glucuronate (R01381, EC 2.7.7.64). Catalysed by UDP-sugar pyrophosphorylase: 123413667, 123443975.

[GDP-L-Fuc biosynthesis, L-Fuc => GDP-L-Fuc (module M01001, complete in this genome)]
Step 1: L-Fucose => L-Fucose 1-phosphate. ATP + L-Fucose <=> ADP + L-Fucose 1-phosphate (R03161, EC 2.7.1.52). Catalysed by fucokinase / fucose-1-phosphate guanylyltransferase: 123449934.
Step 2: L-Fucose 1-phosphate <=> GDP-L-fucose. GTP + L-Fucose 1-phosphate <=> Diphosphate + GDP-L-fucose (R01951, EC 2.7.7.30). Catalysed by fucokinase / fucose-1-phosphate guanylyltransferase: 123449934.

[Further reactions]
* N-Acetyl-D-glucosamine 6-phosphate <=> N-Acetyl-alpha-D-glucosamine 1-phosphate (R08193, EC 5.4.2.3). Catalysed by phosphoacetylglucosamine mutase: 123413261.
* D-Mannose => D-Mannose 6-phosphate. ATP + D-Mannose <=> ADP + D-Mannose 6-phosphate (R01326, EC 2.7.1.1). Catalysed by hexokinase: 123412023, 123427312, 123431466, 123442910, 123444309, 123444378, 123445453, 123446817, 123448660.
* UDP-glucose <=> UDP-alpha-D-galactose (R00291, EC 5.1.3.2). Catalysed by UDP-glucose 4-epimerase: 123400021, 123452826.
* D-Glucosamine => D-Glucosamine 6-phosphate. ATP + D-Glucosamine <=> ADP + D-Glucosamine 6-phosphate (R01961, EC 2.7.1.1). Catalysed by hexokinase: 123412023, 123427312, 123431466, 123442910, 123444309, 123444378, 123445453, 123446817, 123448660.
* Chitobiose => N-Acetyl-D-glucosamine. Chitobiose + H2O <=> 2 N-Acetyl-D-glucosamine (R00022, EC 3.2.1.52). Catalysed by hexosaminidase: 123429816, 123442922, 123445087, 123449290, 123452215.
* alpha-D-Glucose 6-phosphate <=> beta-D-Fructose 6-phosphate (R02740, EC 5.3.1.9). Catalysed by glucose-6-phosphate isomerase: 123398933, 123448641.
* alpha-D-Glucose 6-phosphate <=> D-Fructose 6-phosphate (R13199, EC 5.3.1.9). Catalysed by glucose-6-phosphate isomerase: 123398933, 123448641.
* D-Glucose 1-phosphate <=> ADP-glucose. ATP + D-Glucose 1-phosphate <=> Diphosphate + ADP-glucose (R00948, EC 2.7.7.27). Catalysed by glucose-1-phosphate adenylyltransferase: 123395676, 123407122, 123451814, 123452988.
* UDP-glucose => UDP-6-sulfoquinovose. UDP-glucose + Sulfite <=> UDP-6-sulfoquinovose + H2O (R05775, EC 3.13.1.1). Catalysed by UDP-sulfoquinovose synthase: 123439848.
* UDP-glucuronate => UDP-apiose. UDP-glucuronate <=> UDP-apiose + CO2 (R01386). Catalysed by UDP-apiose/xylose synthase: 123409149, 123425296, 123445656, 123448618.
* UDP-D-xylose => 1,4-beta-D-Xylan. UDP-D-xylose + 1,4-beta-D-Xylan <=> UDP + 1,4-beta-D-Xylan (R03928, EC 2.4.2.24). Catalysed by 1,4-beta-D-xylan synthase: 123452617.
* GDP-mannose <=> GDP-L-galactose (R00889, EC 5.1.3.18). Catalysed by GDP-D-mannose 3', 5'-epimerase: 123450602.
* GDP-mannose <=> GDP-L-gulose (R07672, EC 5.1.3.18). Catalysed by GDP-D-mannose 3', 5'-epimerase: 123450602.
* alpha-D-Galactose 1-phosphate <=> UDP-alpha-D-galactose. UTP + alpha-D-Galactose 1-phosphate <=> Diphosphate + UDP-alpha-D-galactose (R00502, EC 2.7.7.64). Catalysed by UDP-sugar pyrophosphorylase: 123413667, 123443975.
* 1-Phospho-alpha-D-galacturonate => D-Galacturonate. ATP + D-Galacturonate <=> ADP + 1-Phospho-alpha-D-galacturonate (R01980, EC 2.7.1.44). Catalysed by galacturonokinase: 123427669.
* UDP-D-galacturonate => Pectin. n UDP-D-galacturonate <=> n UDP + Pectin (R05191, EC 2.4.1.43). Catalysed by alpha-1,4-galacturonosyltransferase: 123403651, 123408394, 123448734.
* D-Fructose => D-Fructose 6-phosphate. ATP + D-Fructose <=> ADP + D-Fructose 6-phosphate (R00760, EC 2.7.1.1, 2.7.1.4). Catalysed by hexokinase: 123412023, 123427312, 123431466, 123442910, 123444309, 123444378, 123445453, 123446817, 123448660; fructokinase: 123399270.
* alpha-D-Xylose 1-phosphate <=> UDP-D-xylose. UTP + alpha-D-Xylose 1-phosphate <=> Diphosphate + UDP-D-xylose (R01471, EC 2.7.7.64). Catalysed by UDP-sugar pyrophosphorylase: 123413667, 123443975.
* N-Acetyl-D-galactosamine => N-Acetyl-alpha-D-galactosamine 1-phosphate. N-Acetyl-D-galactosamine + ATP <=> N-Acetyl-alpha-D-galactosamine 1-phosphate + ADP (R08967, EC 2.7.1.157). Catalysed by N-acetylgalactosamine kinase: 123453193.

[Modules complete in this genome]
* UDP-Glc biosynthesis, Glc => UDP-Glc (M00549)
* UDP-GlcNAc biosynthesis, eukaryotes, Fru-6P => UDP-GlcNAc (M00892)
* UDP-L-Ara biosynthesis, L-Ala => UDP-L-Ala (M00998)
* UDP-Xyl/L-Ara biosynthesis, UDP-Glc => UDP-Xyl => UDP-L-Ala (M00997)
* UDP-GlcA biosynthesis, myo-inositol => GlcA => UDP-GlcA (M00994)
* UDP-GlcNAc biosynthesis, GlcNAc => UDP-GlcNAc (M01003)
* GDP-Man biosynthesis, Man => GDP-Man (M01015)
* GDP-L-Fuc biosynthesis, L-Fuc => GDP-L-Fuc (M01001)
